Gluconeogenesis in Rhodinocichla rosea

Class: Carbohydrate biosynthesis. Proteins placed by automatic annotation (unreviewed entries).

Member: phosphoenolpyruvate carboxykinase (GTP) (EC 4.1.1.32). Genes: Pck1 (RHOROS_R03705, A0A7K8RUS6)
  oxaloacetate + GTP = phosphoenolpyruvate + GDP + CO2 [RHEA:10388]
  L-seryl-[protein] + GTP = O-phospho-L-seryl-[protein] + GDP + H(+) [RHEA:64020]
Member: fructose-bisphosphatase (EC 3.1.3.11). Genes: Fbp2 (RHOROS_R02738, A0A7K8RXA2), Fbp1 (RHOROS_R02737, A0A7K8RZI2)
  beta-D-fructose 1,6-bisphosphate + H2O = beta-D-fructose 6-phosphate + phosphate [RHEA:11064]
Member: glucose-6-phosphatase (EC 3.1.3.9). Genes: G6pc2 (RHOROS_R12234, A0A7K8RBA5), G6pc (RHOROS_R06142, A0A7K8S2I4)
  D-glucose 6-phosphate + H2O = D-glucose + phosphate [RHEA:16689]
Member: triose-phosphate isomerase (EC 5.3.1.1); methylglyoxal synthase (EC 4.2.3.3). Genes: Tpi1 (RHOROS_R06522, A0A7K8S100)
  D-glyceraldehyde 3-phosphate = dihydroxyacetone phosphate [RHEA:18585]
  dihydroxyacetone phosphate = methylglyoxal + phosphate [RHEA:17937]
